Organism: Oryza sativa Japonica Group

Ligands in cell-cell communication lists:
- Os01g0963300: listed by PlantPhoneDB; from orthologs

Receptor: SYP132
Protein name: Syntaxin-132